D-ribose degradation in Wansuia hejianensis

Class: Carbohydrate metabolism. Proteins placed by automatic annotation (unreviewed entries).

Sub-pathway: D-ribose 5-phosphate from beta-D-ribopyranose
Step 2 of 2: ribokinase (EC 2.7.1.15). Genes: rbsK (H9Q79_09715, A0A7G9G8U8), rbsK (H9Q79_12465, A0A7G9GA95)
  D-ribose + ATP = D-ribose 5-phosphate + ADP + H(+) [RHEA:13697]
